One subsystem of Gut microbiome atlas model msp_0940, a genome-scale metabolic model of unclassified Eggerthella (metagenomic species pangenome msp_0940): 3 reactions.
The model file names no subsystems; reactions are grouped by the subsystem or pathway that their identifiers have in BiGG, VMH, KEGG or MetaCyc, so a group may be only a fragment of its pathway.

reaction | equation | compartment | EC | gene rule | PMID
5-Dehydro-4-deoxy-D-glucarate tartronate-semialdehyde-lyase | 5-Dehydro-4-deoxy-D-glucarate ⇌ Pyruvate + Tartronate semialdehyde | cytosol | 4.1.2.20 | - | -
rxn02346 | Pyruvate + Tartronate semialdehyde ⇌ 2-Dehydro-3-deoxy-D-glucarate | cytosol | 4.1.2.20 | - | -
D-Glucuronolactone:NAD+ oxidoreductase | 2 H2O + NAD + Glucurone → NADH + 3 H+ + D-Glucarate | cytosol | 1.2.1.3 | - | -

Subsystem: Ascorbate and aldarate metabolism